L-methionine biosynthesis via salvage pathway in Thauera aromatica K172

Class: Amino-acid biosynthesis. Proteins placed by automatic annotation (unreviewed entries).

Sub-pathway: L-methionine from S-methyl-5-thio-alpha-D-ribose 1-phosphate
Step 1 of 6: S-methyl-5-thioribose-1-phosphate isomerase (EC 5.3.1.23). Genes: mtnA (Tharo_2676, A0A2R4BQT0)
  5-(methylsulfanyl)-alpha-D-ribose 1-phosphate = 5-(methylsulfanyl)-D-ribulose 1-phosphate [RHEA:19989]
